LPS lipid A biosynthesis in Acetobacter oeni

Class: Bacterial outer membrane biogenesis. Proteins placed by automatic annotation (unreviewed entries).

Member: glucosamine-1-phosphate N-acetyltransferase (EC 2.3.1.157); UDP-N-acetylglucosamine diphosphorylase (EC 2.7.7.23). Genes: glmU (AOE01nite_06020, A0A511XHF2)
  alpha-D-glucosamine 1-phosphate + acetyl-CoA = N-acetyl-alpha-D-glucosamine 1-phosphate + CoA + H(+) [RHEA:13725]
  N-acetyl-alpha-D-glucosamine 1-phosphate + UTP + H(+) = UDP-N-acetyl-alpha-D-glucosamine + diphosphate [RHEA:13509]
Member: UDP-3-O-(3-hydroxymyristoyl)glucosamine N-acyltransferase (EC 2.3.1.191). Genes: lpxD_1 (AOE01nite_01970, A0A511XG89)
  a UDP-3-O-[(3R)-3-hydroxyacyl]-alpha-D-glucosamine + a (3R)-hydroxyacyl-[ACP] = a UDP-2-N,3-O-bis[(3R)-3-hydroxyacyl]-alpha-D-glucosamine + holo-[ACP] + H(+) [RHEA:53836]
Member: lipid-A-disaccharide synthase (EC 2.4.1.182). Genes: lpxB (AOE01nite_12190, A0A511XJ71)
  a lipid X + a UDP-2-N,3-O-bis[(3R)-3-hydroxyacyl]-alpha-D-glucosamine = a lipid A disaccharide + UDP + H(+) [RHEA:67828]
